Translation factors in Halorussus pelagicus RC-68

Genome GCF_004087835.1 (Euryarchaeota); 13 of 21 orthologous groups present.

- SUI1, Translation initiation factor 1 (eIF-1/SUI1) (COG0023): EP007_RS08840 (WP_128477306.1, 97 aa)
- Efp, Translation elongation factor P (EF-P)/translation initiation factor 5A (eIF-5A) (COG0231): EP007_RS03025 (WP_128476242.1, 126 aa)
- InfA, Translation initiation factor IF-1 (COG0361): EP007_RS07125 (WP_243700477.1, 83 aa), EP007_RS07690 (WP_128477100.1, 96 aa)
- FusA, Translation elongation factor EF-G, a GTPase (COG0480): EP007_RS09190 (WP_128477372.1, 728 aa)
- InfB, Translation initiation factor IF-2, a GTPase (COG0532): EP007_RS04900 (WP_128476588.1, 600 aa)
- SUI2, Translation initiation factor 2, alpha subunit (eIF-2alpha) (COG1093): EP007_RS11695 (WP_128477828.1, 267 aa)
- GCD2, Translation initiation factor 2B subunit, eIF-2B alpha/beta/delta family (COG1184): EP007_RS02455 (WP_128476138.1, 283 aa), EP007_RS04710 (WP_128476555.1, 326 aa), EP007_RS08785 (WP_128477297.1, 428 aa)
- eRF1, Peptide chain release factor 1 (eRF1) (COG1503): EP007_RS03890 (WP_128476403.1, 302 aa), EP007_RS06025 (WP_128476787.1, 413 aa)
- GCD7, Translation initiation factor 2, beta subunit (eIF-2beta)/eIF-5 N-terminal domain (COG1601): EP007_RS01545 (WP_128475972.1, 135 aa), EP007_RS08445 (WP_128477234.1, 202 aa)
- TIF6, Translation initiation factor 6 (eIF-6) (COG1976): EP007_RS06340 (WP_128476845.1, 221 aa)
- EFB1, Translation elongation factor EF-1beta (COG2092): EP007_RS14855 (WP_128478396.1, 88 aa)
- TEF1, Translation elongation factor EF-1alpha (GTPase) (COG5256): EP007_RS09215 (WP_128477377.1, 421 aa), EP007_RS16345 (WP_128478832.1, 421 aa)
- GCD11, Translation initiation factor 2, gamma subunit (eIF-2gamma, GTPase) (COG5257): EP007_RS05005 (WP_128476609.1, 410 aa)
Not found in this genome: TufA (COG0050), Pth (COG0193), PrfA (COG0216), Tsf (COG0264), InfC (COG0290), PrfB (COG1186), SelB (COG3276), PrfC (COG4108)
